Organism: Ktedonosporobacter rubrisoli SCAWS-G2, genome GCF_004208415.1 (Chloroflexota); 14 of 15 orthologous groups of one pathway present.

- AccA, Acetyl-CoA carboxylase alpha subunit (COG0825; EC 6.4.1.2): EPA93_RS01745 (WP_129885382.1, 322 aa), EPA93_RS15860 (WP_207229563.1, 571 aa), EPA93_RS44045 (WP_129893642.1, 327 aa)
- AccB, Biotin carboxyl carrier protein (COG0511): EPA93_RS21340 (WP_129889458.1, 169 aa), EPA93_RS33060 (WP_129891607.1, 153 aa)
- AccC, Biotin carboxylase (COG0439; EC 6.3.4.14): EPA93_RS12545 (WP_129887851.1, 428 aa), EPA93_RS15150 (WP_129888320.1, 420 aa), EPA93_RS44690 (WP_207229370.1, 426 aa)
- AccD, Acetyl-CoA carboxylase beta subunit (COG0777; EC 6.4.1.2): EPA93_RS15860 (WP_207229563.1, 571 aa), EPA93_RS44050 (WP_129893643.1, 284 aa)
- FabD, Malonyl CoA-acyl carrier protein transacylase (COG0331; EC 2.3.1.39): EPA93_RS25605 (WP_129890224.1, 341 aa)
- FabH, 3-oxoacyl-[acyl-carrier-protein] synthase III (COG0332; EC 2.3.1.41;EC 2.3.1.180): EPA93_RS14790 (WP_129888260.1, 417 aa), EPA93_RS18700 (WP_129888967.1, 329 aa), EPA93_RS23505 (WP_129889843.1, 1816 aa), EPA93_RS29595 (WP_129890977.1, 416 aa), EPA93_RS35235 (WP_129892003.1, 344 aa)
- FabG, 3-oxoacyl-[acyl-carrier-protein] reductase (COG1028; EC 1.1.1.100): EPA93_RS00265 (WP_129885110.1, 263 aa), EPA93_RS00435 (WP_129885140.1, 250 aa), EPA93_RS00610 (WP_129885171.1, 270 aa), EPA93_RS00650 (WP_129885178.1, 261 aa), EPA93_RS00780 (WP_129885202.1, 246 aa), EPA93_RS00870 (WP_129885218.1, 284 aa), EPA93_RS00890 (WP_129885220.1, 240 aa), EPA93_RS01095 (WP_129885258.1, 277 aa), EPA93_RS01585 (WP_129885350.1, 252 aa), EPA93_RS02825 (WP_129885581.1, 250 aa), EPA93_RS02865 (WP_129885588.1, 280 aa), EPA93_RS04050 (WP_129885808.1, 266 aa), EPA93_RS05425 (WP_129886070.1, 244 aa), EPA93_RS05660 (WP_129886114.1, 253 aa), EPA93_RS05960 (WP_129886170.1, 197 aa), EPA93_RS06365 (WP_129886243.1, 324 aa), EPA93_RS06935 (WP_129886351.1, 242 aa), EPA93_RS07335 (WP_129886425.1, 277 aa), EPA93_RS08020 (WP_129886551.1, 234 aa), EPA93_RS08115 (WP_129886568.1, 274 aa), EPA93_RS08570 (WP_129886652.1, 256 aa), EPA93_RS08900 (WP_129886715.1, 254 aa), EPA93_RS10625 (WP_129887227.1, 266 aa), EPA93_RS10790 (WP_129887287.1, 249 aa), EPA93_RS11725 (WP_207229512.1, 250 aa), EPA93_RS12295 (WP_129887808.1, 245 aa), EPA93_RS12400 (WP_129887827.1, 244 aa), EPA93_RS13465 (WP_129888020.1, 261 aa), EPA93_RS14660 (WP_129888235.1, 252 aa), EPA93_RS17090 (WP_129888670.1, 260 aa), EPA93_RS17100 (WP_207229576.1, 250 aa), EPA93_RS17160 (WP_129888684.1, 266 aa), EPA93_RS17520 (WP_129888746.1, 255 aa), EPA93_RS18305 (WP_129888892.1, 264 aa), EPA93_RS18385 (WP_129888905.1, 261 aa), EPA93_RS18620 (WP_129888951.1, 255 aa), EPA93_RS19005 (WP_207229588.1, 294 aa), EPA93_RS20530 (WP_129889308.1, 239 aa), EPA93_RS20540 (WP_129889309.1, 232 aa), EPA93_RS24325 (WP_129889991.1, 297 aa), EPA93_RS25375 (WP_129890184.1, 241 aa), EPA93_RS25380 (WP_207229208.1, 246 aa), EPA93_RS26395 (WP_129890380.1, 257 aa), EPA93_RS26840 (WP_129890461.1, 584 aa), EPA93_RS27345 (WP_129890546.1, 246 aa), EPA93_RS29255 (WP_129890912.1, 249 aa), EPA93_RS29710 (WP_129891000.1, 237 aa), EPA93_RS32075 (WP_165423529.1, 257 aa), EPA93_RS32110 (WP_129891432.1, 264 aa), EPA93_RS32980 (WP_129891594.1, 253 aa), EPA93_RS33140 (WP_129894723.1, 275 aa), EPA93_RS33800 (WP_165423575.1, 244 aa), EPA93_RS34785 (WP_129891921.1, 304 aa), EPA93_RS36120 (WP_129892172.1, 264 aa), EPA93_RS36255 (WP_129892197.1, 251 aa), EPA93_RS36485 (WP_129892241.1, 278 aa), EPA93_RS36880 (WP_129892317.1, 258 aa), EPA93_RS37805 (WP_129892484.1, 250 aa), EPA93_RS38225 (WP_129892559.1, 251 aa), EPA93_RS38965 (WP_129892696.1, 256 aa), EPA93_RS41195 (WP_165423735.1, 280 aa), EPA93_RS41780 (WP_129893234.1, 253 aa), EPA93_RS44095 (WP_129893651.1, 292 aa), EPA93_RS46475 (WP_129894087.1, 275 aa), EPA93_RS46505 (WP_129894092.1, 257 aa), EPA93_RS46970 (WP_129894176.1, 689 aa), EPA93_RS47970 (WP_129894360.1, 255 aa), EPA93_RS48970 (WP_207229424.1, 117 aa), EPA93_RS50205 (WP_242527552.1, 138 aa), EPA93_RS50210 (WP_129894178.1, 76 aa)
- FabI, Enoyl-[acyl-carrier-protein] reductase (COG0623; EC 1.3.1.9): EPA93_RS14310 (WP_129888172.1, 263 aa), EPA93_RS33155 (WP_129891624.1, 257 aa)
- FabB, 3-oxoacyl-[acyl-carrier-protein] synthase (COG0304; EC 2.3.1.41): EPA93_RS13140 (WP_129887961.1, 410 aa), EPA93_RS13145 (WP_129887962.1, 418 aa), EPA93_RS22220 (WP_129889615.1, 412 aa), EPA93_RS33055 (WP_129891606.1, 412 aa), EPA93_RS38565 (WP_129892621.1, 424 aa), EPA93_RS38570 (WP_129892622.1, 434 aa)
- PaaJ, Acetyl-CoA acetyltransferase (COG0183; EC 2.3.1.9): EPA93_RS01570 (WP_129885347.1, 382 aa), EPA93_RS08715 (WP_129886679.1, 402 aa), EPA93_RS13695 (WP_129888063.1, 389 aa), EPA93_RS25965 (WP_129890295.1, 396 aa), EPA93_RS29055 (WP_129890877.1, 398 aa), EPA93_RS30850 (WP_129891207.1, 398 aa), EPA93_RS37515 (WP_129892432.1, 393 aa)
- FadB, 3-hydroxyacyl-CoA dehydrogenase (COG1250; EC 1.1.1.35): EPA93_RS24970 (WP_129890114.1, 303 aa), EPA93_RS29060 (WP_129890878.1, 800 aa), EPA93_RS47655 (WP_129894302.1, 282 aa), EPA93_RS49105 (WP_207229561.1, 52 aa)
- CaiD, Enoyl-CoA hydratase/carnithine racemase (COG1024; EC 4.2.1.17;EC 4.2.1.149): EPA93_RS13700 (WP_129888064.1, 263 aa), EPA93_RS17145 (WP_165423201.1, 261 aa), EPA93_RS18300 (WP_129888891.1, 263 aa), EPA93_RS25455 (WP_129890197.1, 268 aa), EPA93_RS28620 (WP_129890794.1, 198 aa), EPA93_RS28625 (WP_129890795.1, 266 aa), EPA93_RS29060 (WP_129890878.1, 800 aa), EPA93_RS30855 (WP_129891208.1, 258 aa), EPA93_RS34975 (WP_129891957.1, 265 aa), EPA93_RS40565 (WP_129892999.1, 265 aa), EPA93_RS43585 (WP_129893562.1, 266 aa)
- CaiA, Acyl-CoA dehydrogenase (COG1960; EC 1.3.99.-): EPA93_RS01565 (WP_129885346.1, 388 aa), EPA93_RS02015 (WP_129885432.1, 402 aa), EPA93_RS03185 (WP_129885649.1, 382 aa), EPA93_RS14715 (WP_129888245.1, 379 aa), EPA93_RS18290 (WP_129888889.1, 383 aa), EPA93_RS21625 (WP_242527468.1, 272 aa), EPA93_RS23670 (WP_129889873.1, 399 aa), EPA93_RS24765 (WP_129890074.1, 413 aa), EPA93_RS29050 (WP_129890876.1, 594 aa), EPA93_RS35775 (WP_129892106.1, 377 aa), EPA93_RS40530 (WP_129892992.1, 382 aa), EPA93_RS40960 (WP_129893072.1, 382 aa), EPA93_RS41245 (WP_129893128.1, 365 aa), EPA93_RS41250 (WP_129893129.1, 392 aa), EPA93_RS46290 (WP_129894051.1, 405 aa), EPA93_RS49905 (WP_242527467.1, 134 aa)
- AcpP, Acyl carrier protein (COG0236): EPA93_RS12525 (WP_129887848.1, 491 aa), EPA93_RS13150 (WP_165423065.1, 83 aa), EPA93_RS14780 (WP_129888258.1, 93 aa), EPA93_RS14800 (WP_129888262.1, 80 aa), EPA93_RS15160 (WP_165423128.1, 1739 aa), EPA93_RS15870 (WP_165423155.1, 1127 aa), EPA93_RS23495 (WP_129889841.1, 1734 aa), EPA93_RS23505 (WP_129889843.1, 1816 aa), EPA93_RS25590 (WP_129890221.1, 78 aa), EPA93_RS45985 (WP_165423843.1, 3058 aa), EPA93_RS46000 (WP_129893998.1, 3235 aa)
Not found in this genome: FabA (COG0764)

Pathway or system: Fatty acids biosynthesis.
